Organism: Vibrio inusitatus NBRC 102082. Proteins placed by automatic annotation (unreviewed entries).

Sub-pathway: CDP-diacylglycerol from sn-glycerol 3-phosphate
Step 1 of 3: glycerol-3-phosphate 1-O-acyltransferase (EC 2.3.1.15). Genes: plsB (VIN01S_36930, A0A4Y3I0B6)
  sn-glycerol 3-phosphate + an acyl-CoA = a 1-acyl-sn-glycero-3-phosphate + CoA [RHEA:15325]
Step 2 of 3: 1-acylglycerol-3-phosphate O-acyltransferase (EC 2.3.1.51). Genes: VIN01S_33200 (A0A4Y3HZD9)
  a 1-acyl-sn-glycero-3-phosphate + an acyl-CoA = a 1,2-diacyl-sn-glycero-3-phosphate + CoA [RHEA:19709]
Step 3 of 3: phosphatidate cytidylyltransferase (EC 2.7.7.41). Genes: VIN01S_01590 (A0A4Y3HQN9)
  a 1,2-diacyl-sn-glycero-3-phosphate + CTP + H(+) = a CDP-1,2-diacyl-sn-glycerol + diphosphate [RHEA:16229]

Pathway: CDP-diacylglycerol biosynthesis (phospholipid metabolism) in Vibrio inusitatus NBRC 102082.
